EMBL GEMs Thermacetogenium phaeum DSM 12270: Fatty Acid Metabolism
Organism: Thermacetogenium phaeum DSM 12270
4 reactions.
The model file names no subsystems; reactions are grouped by the subsystem or pathway that their identifiers have in BiGG, VMH, KEGG or MetaCyc, so a group may be only a fragment of its pathway.

1. Stearoyl CoA desaturase  n C180CoA   n C181CoA, EC 1.14.19.1
   H+ + Nicotinamide adenine dinucleotide phosphate - reduced + O2 + Stearoyl-CoA (n-C18:0CoA) → 2 H2O + Nicotinamide adenine dinucleotide phosphate + Octadecenoyl-CoA (n-C18:1CoA)  (cytosol)

2. Fatty acid oxidation (tetradecanoate)
   ATP + 7 Coenzyme A + 6 Flavin adenine dinucleotide oxidized + 6 H2O + 6 Nicotinamide adenine dinucleotide + Tetradecanoate (n-C14:0) → 7 Acetyl-CoA + AMP + 6 Flavin adenine dinucleotide reduced + 6 H+ + 6 Nicotinamide adenine dinucleotide - reduced + Diphosphate  (cytosol)

3. Fatty acid synthase  n C181
   4 H+ + Hexadecanoate (n-C16:0) + Malonyl-CoA + 3 Nicotinamide adenine dinucleotide phosphate - reduced + O2 → CO2 + Coenzyme A + 3 H2O + 3 Nicotinamide adenine dinucleotide phosphate + Octadecenoate (n-C18:1)  (cytosol)

4. FAO10
   ATP + 9 Coenzyme A + 7 Flavin adenine dinucleotide oxidized + 8 H2O + 8 Nicotinamide adenine dinucleotide + Octadecenoate (n-C18:1) → 9 Acetyl-CoA + AMP + 7 Flavin adenine dinucleotide reduced + 8 H+ + 8 Nicotinamide adenine dinucleotide - reduced + Diphosphate  (cytosol)